Clusters of the STRING functional association network
Organism: Pseudomonas citronellolis

Pilus assembly, and Neisseria PilC beta-propeller domain: ANI12482.1, ANI13369.1, ANI13370.1, ANI18353.1, ANI18354.1, ANI13371.1, ANI18401.1, ANI14244.1, fimA_4, ANI15976.1, ANI15977.1, ANI15978.1, ANI15979.1, fimA_3, ANI16568.1, fimA_5, ANI17741.1, ANI17742.1, ANI17743.1, ANI17744.1, ANI17745.1, pilQ, ANI17853.1, ANI17854.1, ANI17855.1, ANI17856.1
Pilus assembly, and Neisseria PilC beta-propeller domain: ANI12482.1, ANI13369.1, ANI13370.1, ANI18353.1, ANI18354.1, ANI13371.1, ANI18401.1, ANI14244.1, ANI16568.1, fimA_5, ANI17741.1, ANI17742.1, ANI17743.1, ANI17744.1, ANI17745.1, pilQ, ANI17853.1, ANI17854.1, ANI17855.1, ANI17856.1
Type IV pilus assembly, and LysM domain superfamily: ANI12482.1, ANI13369.1, ANI13370.1, ANI18353.1, ANI18354.1, ANI13371.1, ANI14244.1, ANI16568.1, pilQ, ANI17853.1, ANI17854.1, ANI17855.1, ANI17856.1
Stomatin/HflK family, and GTP binding domain: hflC_3, hflK_3, hflX, hfq, miaA
Type IV pilus: pilQ, ANI17853.1, ANI17854.1, ANI17855.1, ANI17856.1
Type II transport protein GspH, and PilX N-terminal: ANI13369.1, ANI13370.1, ANI18353.1, ANI18354.1, ANI13371.1
Mixed, incl. PilX N-terminal, and PilC beta-propeller domain: fimA_5, ANI17741.1, ANI17742.1, ANI17743.1, ANI17744.1
Prokaryotic N-terminal methylation site, and PilC beta-propeller domain: fimA_4, ANI15976.1, ANI15977.1, ANI15978.1, ANI15979.1
Mixed, incl. Protein of unknown function DUF58, and Domain of unknown function DUF4129: ANI14279.1, allS_1, ANI14281.1, ANI14282.1, tgpA_1, ANI14284.1
Mixed, incl. UDP-N-acetylglucosamine biosynthetic process, and Nucleoside-diphosphatase activity: ANI14608.1, ANI14609.1, yjcF, ycfD, hflD, mnmA, nudJ
Mostly uncharacterized, incl. Hemagglutinin repeat, and MalT-like TPR region: ANI13218.1, ANI13627.1, malT_2, pknK_2, ANI14505.1, lagD_2, ANI14507.1, ANI14508.1, ANI14509.1, ANI14580.1, ANI14583.1, ANI14584.1, ANI14585.1, uspA, cysB, ANI18540.1, ANI16156.1, ANI16217.1, ANI16218.1, ANI16219.1, ANI16220.1, ANI16221.1, ANI16222.1, yjcD, ANI17000.1, ANI17179.1, ANI18610.1, ANI17381.1, ANI17382.1, ANI17430.1, fhaB_2, shlB, ANI17817.1, fhaB_3
Mostly uncharacterized, incl. Hemagglutinin repeat, and MalT-like TPR region: ANI13218.1, ANI13627.1, malT_2, pknK_2, ANI14505.1, lagD_2, ANI14507.1, ANI14508.1, ANI14509.1, ANI14580.1, ANI18540.1, ANI16156.1, ANI16217.1, ANI16218.1, ANI16219.1, ANI16220.1, ANI16221.1, ANI16222.1, yjcD, ANI17000.1, ANI17179.1, ANI17430.1, fhaB_2, shlB, ANI17817.1, fhaB_3
Mixed, incl. Hemagglutinin repeat, and MalT-like TPR region: ANI13218.1, ANI13627.1, malT_2, pknK_2, ANI14505.1, lagD_2, ANI14507.1, ANI14508.1, ANI14509.1, ANI14580.1, ANI18540.1, ANI16156.1, yjcD, ANI17000.1, ANI17179.1, ANI17430.1, fhaB_2, shlB, ANI17817.1, fhaB_3
Mixed, incl. Hemagglutinin repeat, and O-Antigen ligase: ANI13627.1, ANI14580.1, ANI18540.1, ANI16156.1, yjcD, ANI17430.1, fhaB_2, shlB, ANI17817.1, fhaB_3
Mixed, incl. O-Antigen ligase, and Hemagglutinin repeat: ANI14580.1, yjcD, ANI17430.1, ANI17817.1, fhaB_3
Mixed, incl. Outer membrane protein transport protein (OMPP1/FadL/TodX), and Peptidase C39 family: ANI13218.1, lagD_2, ANI14507.1, ANI14508.1, ANI17000.1
Mixed, incl. Autotransporter beta-domain, and Helix-turn-helix XRE-family like proteins: ANI16217.1, ANI16218.1, ANI16219.1, ANI16220.1, ANI16221.1, ANI16222.1
Mixed, incl. Ketopantoate reductase ApbA/PanE, and Universal stress protein A family: ANI14583.1, ANI14584.1, ANI14585.1, uspA, cysB
Mixed, incl. Tetratricopeptide repeat, and Domain of unknown function DUF4124: pal_1, ANI14408.1, ANI17315.1, ANI17316.1, ANI17317.1
Protein of unknown function (DUF2388), and Domain of unknown function DUF4105: ANI12604.1, ANI12605.1, ANI12606.1, ANI12607.1, ANI12608.1
Band 7 domain: ANI13867.1, hflC_1, ANI13869.1, hflC_2, ftsH4
Mixed, incl. Putative ATP-dependant zinc protease, and Protein of unknown function DUF2845: ANI12708.1, rimK_1, ANI12710.1, ANI12997.1, rimK_2, ANI14512.1, ANI14513.1, ANI17421.1, bvgA_5, ANI17424.1, ANI17425.1, ANI17426.1
Putative ATP-dependant zinc protease, and RimK-like ATP-grasp domain: ANI12708.1, rimK_1, ANI12710.1, ANI12997.1, rimK_2, ANI14512.1, ANI14513.1
Protein of unknown function DUF2845, and Protein of unknown function DUF748: ANI17421.1, bvgA_5, ANI17424.1, ANI17425.1, ANI17426.1
Mostly uncharacterized, incl. Protein of unknown function DUF3015, and RNA repair: ccpA, rtcB, ANI13348.1, ANI13349.1, lon_1, ANI13352.1, ANI13353.1, ANI13354.1, fklB_1, ANI18376.1, ANI13786.1, ANI13787.1, oprF_1, ANI13789.1, ANI13790.1, ANI15366.1, ymdB, ANI16911.1, rutD_2, ANI16913.1, ANI16914.1, ANI16915.1, namA, ANI16990.1
Mostly uncharacterized, incl. RNA repair, and Macro domain: ccpA, rtcB, ANI13348.1, ANI13349.1, lon_1, ANI13352.1, ANI13353.1, ANI13354.1, fklB_1, ymdB, ANI16911.1, rutD_2, ANI16913.1, ANI16914.1, ANI16915.1, ANI16990.1
Mixed, incl. Lon protease (S16) C-terminal proteolytic domain, and Peptidyl-prolyl cis-trans isomerase, FKBP-type, N-terminal: lon_1, ANI13352.1, ANI13353.1, ANI13354.1, fklB_1
Mixed, incl. Macro domain, and Regulation of nitric oxide metabolic process: ymdB, ANI16911.1, rutD_2, ANI16913.1, ANI16914.1
Mixed, incl. SEC-C motif, and Protein of unknown function DUF1145: ANI18376.1, ANI13786.1, ANI13787.1, ANI13789.1, ANI13790.1
Mostly uncharacterized, incl. AsmA, and NUDIX domain: sfsA, aspC_2, dksA_3, ANI17942.1, ANI17945.1, lhgO_2, ANI17947.1, mutY, ANI17949.1, ANI18641.1, ANI17950.1, ANI17951.1, ANI17952.1
Mixed, incl. AsmA, and tRNA wobble uridine modification: ANI17942.1, ANI17945.1, lhgO_2, ANI17947.1, ANI17949.1
tRNA modification, and rRNA base methylation: ANI12477.1, trkA, rsmB, fmt, def_1, tsaC_1, trmB, rsmE, tsaD, ttcA, tag_2, trkH, truA, rlmL, kch, dus, rebM_2, tilS, tsaB, rlmD, tadA, prmA_2, dusC_2, fis, tsaE, typA, thiI
tRNA modification, and rRNA base methylation: tsaC_1, trmB, rsmE, tsaD, ttcA, tag_2, truA, rlmL, dus, rebM_2, tilS, tsaB, rlmD, tadA, prmA_2, dusC_2, fis, tsaE, typA, thiI
Mixed, incl. Imelysin, and Cupredoxin: yohC_2, ANI14945.1, ANI14946.1, ANI16083.1, mco, iciA, argO, irpA, ANI17281.1, ANI17282.1, ANI17283.1
Imelysin, and Cupredoxin: ANI16083.1, mco, irpA, ANI17281.1, ANI17282.1, ANI17283.1
Mixed, incl. tRNA threonylcarbamoyladenosine modification, and PP-loop family: tsaC_1, trmB, tsaD, ttcA, tag_2, truA, rebM_2, tilS, tsaB, rlmD, tadA, tsaE
Mixed, incl. Methyltransferase complex, and TRAM domain: trmB, truA, rebM_2, tilS, rlmD, tadA
Mixed, incl. DNA integration, and RraB-like superfamily: ANI13294.1, ANI13298.1, ANI14018.1, slyX, ANI15511.1, ANI16527.1, ghrA, ycgL, ANI18569.1, ANI16708.1, yycJ, gcvR, bcp, cysZ, ANI17638.1, ANI17639.1
Mixed, incl. Anion:cation symporter activity, and Six-bladed beta-propeller, TolB-like: ANI13298.1, ANI16527.1, ghrA, ycgL, ANI18569.1, cysZ
Mixed, incl. Glycine cleavage system transcriptional repressor, and Core-binding (CB) domain: ANI13294.1, ANI16708.1, yycJ, gcvR, bcp, ANI17638.1, ANI17639.1
